Clusters of the STRING functional association network
Organism: Pyrococcus horikoshii OT3

Preribosome, large subunit precursor, and Ribosomal large subunit binding: PH0281, PH0645, PH0990, PH1320, PH1900
Bacterial extracellular solute-binding protein, and Sugar transport: PH0753, PH0754, PH0755, PH1036, PH1038, PH1039
MalK, OB fold domain, and Lipoprotein: PH0022, PH0194, PH0756, PH1214, PH1215, PH1216
Mixed, incl. L-amino acid transport, and Transglutaminase-like domain: PH0672, PH0673, PH1211, PH1212, PH1213, PH1220
Mixed, incl. Cellulase (glycosyl hydrolase family 5), and DNA integration: PH0366, PH1169, PH1171, PH1172, PH1173, PH1174
Mixed, incl. Bacterial chemotaxis, and Archaeal-type flagellum: PH0443, PH0472, PH0473, PH0476, PH0478, PH0479, PH0480, PH0481, PH0482, PH0483, PH0484, PH0487, PH0488, PH0489, PH0490, PH0491, PH0493, PH0494, PH0538, PH0543, PH0544, PH0545, PH0546, PH0548, PH0549, PH0550, PH0551, PH0552, PH0553, PH0555, PH0556, PH0557, PH0559, PH0560, PH0647, PH0648, PH0649, PH0650, PH0653, PH0654, PH1112, PH1113, PH1114, PH1309, PH1852, PH1853, PH1854, PH1855, PH1856, PH1857
Mixed, incl. Archaeal-type flagellum, and Type II secretion system (T2SS), protein F: PH0543, PH0544, PH0545, PH0546, PH0548, PH0549, PH0550, PH0551, PH0552, PH0553, PH0555, PH0556, PH0557, PH0559, PH0560, PH0647, PH0648, PH0649, PH0650, PH0653, PH0654, PH1112, PH1113, PH1114, PH1309
Archaeal-type flagellum, and Type II/IV secretion system protein: PH0544, PH0545, PH0546, PH0548, PH0549, PH0550, PH0551, PH0552, PH0553, PH0555, PH0556, PH0557, PH0559, PH0560
Archaeal-type flagellum: PH0548, PH0549, PH0551, PH0552, PH0553
Type II/IV secretion system protein, and Archaeal-type flagellum: PH0555, PH0556, PH0557, PH0559, PH0560
Mixed, incl. Type II secretion system GspF domain superfamily, and Type II/IV secretion system protein: PH0647, PH0648, PH0649, PH0650, PH0653, PH0654, PH1112, PH1113, PH1114, PH1309
Type II secretion system GspF domain superfamily, and Type II/IV secretion system protein: PH0648, PH0649, PH0650, PH0653, PH0654
Mixed, incl. Bacterial chemotaxis, and Protein of unknown function DUF257: PH0443, PH0472, PH0473, PH0476, PH0478, PH0479, PH0480, PH0481, PH0482, PH0483, PH0484, PH0487, PH0488, PH0489, PH0490, PH0491, PH0493, PH0494, PH0538, PH1852, PH1853, PH1854, PH1855, PH1856, PH1857
Bacterial chemotaxis, and Integral component of plasma membrane: PH0443, PH0472, PH0473, PH0476, PH0478, PH0479, PH0480, PH0481, PH0482, PH0483, PH0484, PH0487, PH0488, PH0489, PH0490, PH0491, PH0493, PH0494, PH0538
Bacterial chemotaxis: PH0478, PH0479, PH0481, PH0482, PH0483, PH0484, PH0487, PH0488, PH0490, PH0491
Bacterial chemotaxis: PH0478, PH0481, PH0483, PH0484, PH0491
Mixed, incl. Integral component of plasma membrane, and RNA degradation: PH0472, PH0473, PH0476, PH0480, PH0538
Mixed, incl. HAMP domain, and CBS domain: PH1852, PH1853, PH1854, PH1855, PH1856
Mixed, incl. Aminobenzoate degradation, and Metal dependent phosphohydrolases with conserved HD motif.: PH0345, PH0346, PH0347, PH1952, PH1954
Transcription, DNA-templated: PH0210, PH0619, PH0664, PH0697, PH0864, PH1009, PH1127, PH1482, PH1544, PH1545, PH1546, PHS044, PH1632, PH1637, PHS056, PH1908
RNA polymerase: PH0664, PH1127, PH1544, PH1545, PH1546, PHS044, PH1632, PH1637, PHS056, PH1908
Mixed, incl. Dimeric alpha-beta barrel, and Archaeal phage integrase: PH0061, PHS001, PH0062, PH0063, PH0065, PH0614, PHS023, PH1200, PH1204, PH1519, PH1520, PH1522, PH1671, PH1862, PH1863, PH1864, PH1865
Mixed, incl. Dimeric alpha-beta barrel, and Armadillo-type fold: PH0061, PHS001, PH0062, PH0063, PH0065, PH0614, PHS023, PH1519, PH1520, PH1522, PH1671
Mixed, incl. MazG nucleotide pyrophosphohydrolase domain, and Transcription regulator HTH, AsnC-type, conserved site: PH0061, PHS001, PH0062, PH0063, PH0065
RNA polymerase: PH0664, PHS044, PH1632, PH1637, PHS056
Mixed, incl. Archaeal phage integrase, and Putative zinc- or iron-chelating domain: PH1200, PH1204, PH1862, PH1863, PH1864, PH1865
Mixed, incl. ATPase, AAA-3, and Domain of unknown function DUF58: PH0321, PH0322, PH0325, PH0326, PH0328, PH0329, PH0331, PH0332, PH0333, PH0382, PH0383, PH0384, PH0385, PH0387, PH0388, PH0773, PH0774, PH0776, PH0777, PH0778, PH0779, PH1271, PH1273, PH1274
Mixed, incl. ATPase, AAA-3, and Domain of unknown function DUF58: PH0321, PH0322, PH0325, PH0326, PH0328, PH0329, PH0331, PH0332, PH0333, PH0382, PH0383, PH0384, PH0385, PH0387, PH0388
Mixed, incl. Ion homeostasis, and Transglutaminase-like: PH0325, PH0326, PH0328, PH0329, PH0331
Mixed, incl. ATPase, AAA-3, and Domain of unknown function DUF58: PH0383, PH0384, PH0385, PH0387, PH0388
Mixed, incl. Protein of unknown function DUF58, and ATPase, AAA-3: PH0773, PH0774, PH0776, PH0777, PH0778
Mixed, incl. Modulation by Mtb of host immune system, and Metalloexopeptidase activity: PH0005, PH0042, PH0044, PH0045, PH0046, PH0047, PH0048, PH0139, PH0140, PH0141, PH0142, PH0143, PH0467, PH0468, PH0469, PH0741, PH0861, PH0862, PH0863, PH0972, PH0973, PH0974, PH0975, PH1915, PH1916, PH1918, PH1919, PH1920
Mixed, incl. Modulation by Mtb of host immune system, and Cupin domain: PH0005, PH0042, PH0044, PH0045, PH0046, PH0047, PH0048, PH0467, PH0468, PH0469, PH0741, PH0972, PH0973, PH0974, PH1915, PH1916, PH1918, PH1919, PH1920
Mostly uncharacterized, incl. Cupin domain, and Winged helix-turn-helix DNA-binding: PH0005, PH0042, PH0044, PH0045, PH0046, PH0047, PH0048, PH0741, PH0972, PH0973, PH0974
Mixed, incl. Winged helix-turn-helix DNA-binding, and Peptidase family M28: PH0042, PH0044, PH0045, PH0046, PH0048
Met-10+ like-protein, and Modulation by Mtb of host immune system: PH1915, PH1916, PH1918, PH1919, PH1920
Mixed, incl. Identical protein binding: PH0139, PH0140, PH0141, PH0142, PH0143
Mixed, incl. KaiC domain, and 4Fe4S-binding SPASM domain: PH0084, PH0185, PH0186, PH0187, PH0188, PH0189, PH0190, PH0212, PH0213, PH0831, PH0832, PH0833
Mixed, incl. KaiC domain: PH0186, PH0187, PH0188, PH0189, PH0190
Mixed, incl. Protein of unknown function DUF257, and TatD related DNase: PH1144, PH1145, PH1147, PH1148, PH1232, PH1233, PH1234
